A KEGG organism pathway
Organism: Heyndrickxia coagulans 2-6 (Prokaryotes > Bacteria > Bacilli > Heyndrickxia)
Derived from the reference map by orthology, which does not show that the pathway is active here.

Reactions:
* D-Fructose 6-phosphate <=> D-Mannose 6-phosphate. D-Mannose 6-phosphate <=> D-Fructose 6-phosphate (R00772, EC 5.3.1.8). Catalysed by mannose-6-phosphate isomerase: BCO26_0632.
* D-Fructose => D-Fructose 6-phosphate. ATP + D-Fructose <=> ADP + D-Fructose 6-phosphate (R00760, EC 2.7.1.4). Catalysed by fructokinase: gmuE (BCO26_0869).
* D-Fructose 6-phosphate => D-Fructose 1,6-bisphosphate. ATP + D-Fructose 6-phosphate <=> ADP + D-Fructose 1,6-bisphosphate (R00756, EC 2.7.1.11). Catalysed by 6-phosphofructokinase 1: BCO26_1968.
* D-Fructose 1,6-bisphosphate => D-Fructose 6-phosphate. D-Fructose 1,6-bisphosphate + H2O <=> D-Fructose 6-phosphate + Orthophosphate (R00762, EC 3.1.3.11). Catalysed by fructose-1,6-bisphosphatase II: glpX (BCO26_2817).
* D-Fructose 1,6-bisphosphate <=> D-Glyceraldehyde 3-phosphate. D-Fructose 1,6-bisphosphate <=> Glycerone phosphate + D-Glyceraldehyde 3-phosphate (R01068, EC 4.1.2.13). Catalysed by fructose-bisphosphate aldolase, class I: BCO26_2530; fructose-bisphosphate aldolase, class II: BCO26_2820.
* D-Glyceraldehyde 3-phosphate <=> Glycerone phosphate (R01015, EC 5.3.1.1). Catalysed by triosephosphate isomerase (TIM): tpiA (BCO26_2238).
* D-Fructose 1-phosphate <=> Glycerone phosphate + D-Glyceraldehyde (R02568, EC 4.1.2.13). Catalysed by fructose-bisphosphate aldolase, class I: BCO26_2530; fructose-bisphosphate aldolase, class II: BCO26_2820.
* D-Fructose 1-phosphate => D-Fructose 1,6-bisphosphate. ATP + D-Fructose 1-phosphate <=> ADP + D-Fructose 1,6-bisphosphate (R13203, EC 2.7.1.56). Catalysed by 1-phosphofructokinase: fruK (BCO26_1636).
* D-Fructose => D-Fructose 1-phosphate. Protein N(pi)-phospho-L-histidine + D-Fructose <=> Protein histidine + D-Fructose 1-phosphate (R03232, EC 2.7.1.202). Catalysed by fructose PTS system EIIBC or EIIC component: BCO26_2466.
* D-Mannose => D-Mannose 6-phosphate. Protein N(pi)-phospho-L-histidine + D-Mannose <=> Protein histidine + D-Mannose 6-phosphate (R02630, EC 2.7.1.191). Catalysed by mannose PTS system EIIAB component: BCO26_0540, ptnA (BCO26_0541); mannose PTS system EIIC component: BCO26_0542; mannose PTS system EIID component: manN (BCO26_0543).
* L-Rhamnose <=> L-Rhamnulose (R02437, EC 5.3.1.14). Catalysed by L-rhamnose isomerase: BCO26_1054.
* L-Fuculose 1-phosphate => (S)-Lactaldehyde + Glycerone phosphate. L-Fuculose 1-phosphate <=> Glycerone phosphate + (S)-Lactaldehyde (R02262, EC 4.1.2.17). Catalysed by L-fuculose-phosphate aldolase: BCO26_0385.
* D-Allose 6-phosphate <=> D-Allulose 6-phosphate (R09030, EC 5.3.1.6). Catalysed by ribose 5-phosphate isomerase B: BCO26_2805.

Name of this pathway: Fructose and mannose metabolism - Heyndrickxia coagulans 2-6
KEGG pathway bck00051
Class: Metabolism > Carbohydrate metabolism
